Transport, Inner Membrane in Thermoanaerobacterium xylanolyticum LX 11
Subsystem of EMBL GEMs Thermoanaerobacterium xylanolyticum LX 11, a genome-scale metabolic model of Thermoanaerobacterium xylanolyticum LX 11. It holds 79 reactions and 18 genes.
The model file names no subsystems; reactions are grouped by the subsystem or pathway that their identifiers have in BiGG, VMH, KEGG or MetaCyc, so a group may be only a fragment of its pathway.

- 1,2-Diacyl-sn-glycerol (dihexadec-9-enoyl, n-C16:1) [periplasm] => 1,2-Diacyl-sn-glycerol (dihexadec-9-enoyl, n-C16:1) [cytosol]. 1,2 diacylglycerol transport via flipping (periplasm to cytoplasm, n-C16:1), no gene assigned.
- 2-Acyl-sn-glycero-3-phosphoethanolamine (n-C12:0) [periplasm] => 2-Acyl-sn-glycero-3-phosphoethanolamine (n-C12:0) [cytosol]. 2-Acyl-sn-glycero-3-phosphoethanolamine (n-C12:0) transporter via facilitated diffusion (periplasm), no gene assigned.
- 2-Acyl-sn-glycero-3-phosphoethanolamine (n-C14:1) [periplasm] => 2-Acyl-sn-glycero-3-phosphoethanolamine (n-C14:1) [cytosol]. 2-Acyl-sn-glycero-3-phosphoethanolamine (n-C14:1) transporter via facilitated diffusion (periplasm), no gene assigned.
- 2-Acyl-sn-glycero-3-phosphoethanolamine (n-C16:0) [periplasm] => 2-Acyl-sn-glycero-3-phosphoethanolamine (n-C16:0) [cytosol]. 2-Acyl-sn-glycero-3-phosphoethanolamine (n-C16:0) transporter via facilitated diffusion (periplasm), no gene assigned.
- 2-Acyl-sn-glycero-3-phosphoethanolamine (n-C18:0) [periplasm] => 2-Acyl-sn-glycero-3-phosphoethanolamine (n-C18:0) [cytosol]. 2-Acyl-sn-glycero-3-phosphoethanolamine (n-C18:0) transporter via facilitated diffusion (periplasm), no gene assigned.
- 2-Acyl-sn-glycero-3-phosphoethanolamine (n-C18:1) [periplasm] => 2-Acyl-sn-glycero-3-phosphoethanolamine (n-C18:1) [cytosol]. 2-Acyl-sn-glycero-3-phosphoethanolamine (n-C18:1) transporter via facilitated diffusion (periplasm), no gene assigned.
- 2-Acyl-sn-glycero-3-phosphoglycerol (n-C12:0) [periplasm] => 2-Acyl-sn-glycero-3-phosphoglycerol (n-C12:0) [cytosol]. 2-Acyl-sn-glycero-3-phosphoglycerol (n-C12:0) transporter via facilitated diffusion (periplasm), no gene assigned.
- 2-Acyl-sn-glycero-3-phosphoglycerol (n-C14:0) [periplasm] => 2-Acyl-sn-glycero-3-phosphoglycerol (n-C14:0) [cytosol]. 2-Acyl-sn-glycero-3-phosphoglycerol (n-C14:0) transporter via facilitated diffusion (periplasm), no gene assigned.
- 2-Acyl-sn-glycero-3-phosphoglycerol (n-C14:1) [periplasm] => 2-Acyl-sn-glycero-3-phosphoglycerol (n-C14:1) [cytosol]. 2-Acyl-sn-glycero-3-phosphoglycerol (n-C14:1) transporter via facilitated diffusion (periplasm), no gene assigned.
- 2-Acyl-sn-glycero-3-phosphoglycerol (n-C16:0) [periplasm] => 2-Acyl-sn-glycero-3-phosphoglycerol (n-C16:0) [cytosol]. 2-Acyl-sn-glycero-3-phosphoglycerol (n-C16:0) transporter via facilitated diffusion (periplasm), no gene assigned.
- 2-Acyl-sn-glycero-3-phosphoglycerol (n-C18:1) [periplasm] => 2-Acyl-sn-glycero-3-phosphoglycerol (n-C18:1) [cytosol]. 2-Acyl-sn-glycero-3-phosphoglycerol (n-C18:1) transporter via facilitated diffusion (periplasm), no gene assigned.
- H+ [periplasm] + 4-Hydroxyphenylacetate [periplasm] => H+ [cytosol] + 4-Hydroxyphenylacetate [cytosol]. 4 hydroxyphenylacetate transport in via proton symport periplasm, encoded by WP_013788684.1.
- Acetate [periplasm] + H+ [periplasm] <=> Acetate [cytosol] + H+ [cytosol]. Acetate reversible transport via proton symport (periplasm), no gene assigned.
- Adenine [periplasm] + H+ [periplasm] <=> Adenine [cytosol] + H+ [cytosol]. Adenine transport via proton symport (reversible) (periplasm), encoded by WP_013787503.1.
- Agmatine [cytosol] + L-Arginine [periplasm] <=> L-Arginine [cytosol] + Agmatine [periplasm]. Arginine/agmatine antiport (periplasm), encoded by WP_013787389.1.
- Ornithine [cytosol] + L-Arginine [periplasm] <=> L-Arginine [cytosol] + Ornithine [periplasm]. Arginine/ornithine antiporter (periplasm), encoded by WP_013786996.1.
- Phosphoenolpyruvate [cytosol] + L-Ascorbate [periplasm] => L-ascorbate-6-phosphate [cytosol] + Pyruvate [cytosol]. L-ascorbate transport via PEP:Pyr PTS (periplasm), no gene assigned.
- H+ [periplasm] + Pyruvate [periplasm] <=> H+ [cytosol] + Pyruvate [cytosol]. Pyruvate reversible transport via proton symport (periplasm), no gene assigned.
- Arsenite [cytosol] + Sodium [periplasm] => Sodium [cytosol] + Arsenite [periplasm]. Arsenite transporter via sodium antiport (periplasm), encoded by WP_013787280.1.
- Butyrate (n-C4:0) [periplasm] + H+ [periplasm] <=> Butyrate (n-C4:0) [cytosol] + H+ [cytosol]. Butyrate transport via proton symport, reversible (periplasm), no gene assigned.
- CO2 [periplasm] <=> CO2 [cytosol]. CO2 transporter via diffusion (periplasm), spontaneous (no gene).
- D-Alanine [periplasm] + H+ [periplasm] => D-Alanine [cytosol] + H+ [cytosol]. D-alanine transport in via proton symport (periplasm), encoded by WP_013788371.1.
- Ethanol [periplasm] <=> Ethanol [cytosol]. Ethanol reversible transport via diffusion (periplasm), spontaneous (no gene).
- ATP [cytosol] + CoA [cytosol] + H+ [periplasm] + Isobutyrate [periplasm] => AMP [cytosol] + H+ [cytosol] + Diphosphate [cytosol] + Isobutyryl-CoA [cytosol]. Fatty-acid--CoA ligase (isobutanoate transport via vectoral Co-A coupling), no gene assigned.
- GTP [cytosol] + H2O [cytosol] + Fe2+ [periplasm] => Fe2+ [cytosol] + GDP [cytosol] + H+ [cytosol] + Phosphate [cytosol]. Iron (II) transport via ABC system (GTP) (periplasm), encoded by WP_013787826.1.
- GTP [cytosol] + H2O [cytosol] + Fe3+ [periplasm] => Fe3+ [cytosol] + GDP [cytosol] + H+ [cytosol] + Phosphate [cytosol]. Iron (III) transport via ABC system (GTP) (periplasm), encoded by WP_013787826.1.
- Enterochelin [cytosol] + H+ [periplasm] => H+ [cytosol] + Enterochelin [periplasm]. Enterochelin transport (secretion), encoded by WP_013787037.1.
- Formate [cytosol] => Formate [periplasm]. Formate transport via diffusion (cytoplasm to periplasm), no gene assigned.
- Phosphoenolpyruvate [cytosol] + D-Fructose [periplasm] => D-Fructose 6-phosphate [cytosol] + Pyruvate [cytosol]. Fructose transport via PEP:Pyr PTS (f6p generating) (periplasm), no gene assigned.
- ATP [cytosol] + H2O [cytosol] + Glycerophosphoglycerol [periplasm] => ADP [cytosol] + Glycerophosphoglycerol [cytosol] + H+ [cytosol] + Phosphate [cytosol]. Sn-glycerol-3-phosphoglycerol transport via ABC system (periplasm), no gene assigned.
- D-Galacturonate [periplasm] + H+ [periplasm] <=> D-Galacturonate [cytosol] + H+ [cytosol]. D-galacturonate transport via proton symport, reversible (periplasm), no gene assigned.
- D-Glucuronate [periplasm] + H+ [periplasm] <=> D-Glucuronate [cytosol] + H+ [cytosol]. D-glucuronate transport via proton symport, reversible (periplasm), no gene assigned.
- 4-Aminobutanoate [cytosol] + L-Glutamate [periplasm] <=> L-Glutamate [cytosol] + 4-Aminobutanoate [periplasm]. 4-aminobutyrate/glutamate antiport (periplasm), encoded by WP_013788747.1.
- Glycerol [cytosol] <=> Glycerol [periplasm]. Glycerol transport via channel (periplasm), spontaneous (no gene).
- Guanine [periplasm] <=> Guanine [cytosol]. Guanine transport via diffusion (periplasm), no gene assigned.
- H2O [periplasm] <=> H2O [cytosol]. H2O transport via diffusion (periplasm), spontaneous (no gene).
- H2 [periplasm] <=> H2 [cytosol]. Hydrogen transport diffusion (periplasm), spontaneous (no gene).
- H+ [periplasm] + L-Histidine [periplasm] <=> H+ [cytosol] + L-Histidine [cytosol]. L-histidine reversible transport via proton symport (periplasm), encoded by WP_013788371.1.
- Hypoxanthine [periplasm] <=> Hypoxanthine [cytosol]. Hypoxanthine transport (periplasm), no gene assigned.
- H+ [periplasm] + L-Isoleucine [periplasm] <=> H+ [cytosol] + L-Isoleucine [cytosol]. L-isoleucine reversible transport via proton symport (periplasm), no gene assigned.
- Methanol [periplasm] <=> Methanol [cytosol]. Methanol reversible transport via diffusion (periplasm), spontaneous (no gene).
- H+ [periplasm] + Nitrate [periplasm] => H+ [cytosol] + Nitrate [cytosol]. Nitrate transport in via proton symport (periplasm), no gene assigned.
- ATP [cytosol] + H2O [cytosol] + 1,2-didodecanoyl-sn-glycerol 3-phosphate [cytosol] => ADP [cytosol] + H+ [cytosol] + Phosphate [cytosol] + 1,2-didodecanoyl-sn-glycerol 3-phosphate [periplasm]. Phosphatidate transport via ABC system (n-C12:0, periplasm), encoded by WP_013788942.1 or WP_013788943.1.
- ATP [cytosol] + H2O [cytosol] + 1,2-ditetradecanoyl-sn-glycerol 3-phosphate [cytosol] => ADP [cytosol] + H+ [cytosol] + Phosphate [cytosol] + 1,2-ditetradecanoyl-sn-glycerol 3-phosphate [periplasm]. Phosphatidate transport via ABC system (n-C14:0, periplasm), encoded by WP_013788942.1 or WP_013788943.1.
- ATP [cytosol] + H2O [cytosol] + 1,2-ditetradec-7-enoyl-sn-glycerol 3-phosphate [cytosol] => ADP [cytosol] + H+ [cytosol] + Phosphate [cytosol] + 1,2-ditetradec-7-enoyl-sn-glycerol 3-phosphate [periplasm]. Phosphatidate transport via ABC system (n-C14:1, periplasm), encoded by WP_013788942.1 or WP_013788943.1.
- ATP [cytosol] + H2O [cytosol] + 1,2-dihexadecanoyl-sn-glycerol 3-phosphate [cytosol] => ADP [cytosol] + H+ [cytosol] + Phosphate [cytosol] + 1,2-dihexadecanoyl-sn-glycerol 3-phosphate [periplasm]. Phosphatidate transport via ABC system (n-C16:0, periplasm), encoded by WP_013788942.1 or WP_013788943.1.
- ATP [cytosol] + H2O [cytosol] + 1,2-dihexadec-9-enoyl-sn-glycerol 3-phosphate [cytosol] => ADP [cytosol] + H+ [cytosol] + Phosphate [cytosol] + 1,2-dihexadec-9-enoyl-sn-glycerol 3-phosphate [periplasm]. Phosphatidate transport via ABC system (n-C16:1, periplasm), encoded by WP_013788942.1 or WP_013788943.1.
- ATP [cytosol] + H2O [cytosol] + 1,2-dioctadecanoyl-sn-glycerol 3-phosphate [cytosol] => ADP [cytosol] + H+ [cytosol] + Phosphate [cytosol] + 1,2-dioctadecanoyl-sn-glycerol 3-phosphate [periplasm]. Phosphatidate transport via ABC system (n-C18:0, periplasm), encoded by WP_013788942.1 or WP_013788943.1.
- ATP [cytosol] + H2O [cytosol] + 1,2-dioctadec-11-enoyl-sn-glycerol 3-phosphate [cytosol] => ADP [cytosol] + H+ [cytosol] + Phosphate [cytosol] + 1,2-dioctadec-11-enoyl-sn-glycerol 3-phosphate [periplasm]. Phosphatidate transport via ABC system (n-C18:1, periplasm), encoded by WP_013788942.1 or WP_013788943.1.
- ATP [cytosol] + H2O [cytosol] + Phosphatidylethanolamine (didodecanoyl, n-C12:0) [cytosol] => ADP [cytosol] + H+ [cytosol] + Phosphate [cytosol] + Phosphatidylethanolamine (didodecanoyl, n-C12:0) [periplasm]. Phosphatidylethanolamine transport via ABC system (n-C12:0, periplasm), encoded by WP_013788942.1 or WP_013788943.1 or WP_013788998.1.
- ATP [cytosol] + H2O [cytosol] + Phosphatidylethanolamine (ditetradec-7-enoyl, n-C14:1) [cytosol] => ADP [cytosol] + H+ [cytosol] + Phosphate [cytosol] + Phosphatidylethanolamine (ditetradec-7-enoyl, n-C14:1) [periplasm]. Phosphatidylethanolamine transport via ABC system (n-C14:1, periplasm), encoded by WP_013788942.1 or WP_013788943.1.
- ATP [cytosol] + H2O [cytosol] + Phosphatidylethanolamine (dihexadecanoyl, n-C16:0) [cytosol] => ADP [cytosol] + H+ [cytosol] + Phosphate [cytosol] + Phosphatidylethanolamine (dihexadecanoyl, n-C16:0) [periplasm]. Phosphatidylethanolamine transport via ABC system (n-C16:0, periplasm), encoded by WP_013788942.1 or WP_013788943.1 or WP_013788998.1.
- ATP [cytosol] + H2O [cytosol] + Phosphatidylethanolamine (dioctadecanoyl, n-C18:0) [cytosol] => ADP [cytosol] + H+ [cytosol] + Phosphate [cytosol] + Phosphatidylethanolamine (dioctadecanoyl, n-C18:0) [periplasm]. Phosphatidylethanolamine transport via ABC system (n-C18:0, periplasm), encoded by WP_013788942.1 or WP_013788943.1 or WP_013788998.1.
- ATP [cytosol] + H2O [cytosol] + Phosphatidylethanolamine (dioctadec-11-enoyl, n-C18:1) [cytosol] => ADP [cytosol] + H+ [cytosol] + Phosphate [cytosol] + Phosphatidylethanolamine (dioctadec-11-enoyl, n-C18:1) [periplasm]. Phosphatidylethanolamine transport via ABC system (n-C18:1, periplasm), encoded by WP_013788942.1 or WP_013788943.1 or WP_013788998.1.
- ATP [cytosol] + H2O [cytosol] + Phosphatidylglycerol (didodecanoyl, n-C12:0) [cytosol] => ADP [cytosol] + H+ [cytosol] + Phosphate [cytosol] + Phosphatidylglycerol (didodecanoyl, n-C12:0) [periplasm]. Phosphatidylglycerol transport via ABC system (n-C12:0, periplasm), encoded by WP_013788942.1 or WP_013788943.1.
- ATP [cytosol] + H2O [cytosol] + Phosphatidylglycerol (ditetradecanoyl, n-C14:0) [cytosol] => ADP [cytosol] + H+ [cytosol] + Phosphate [cytosol] + Phosphatidylglycerol (ditetradecanoyl, n-C14:0) [periplasm]. Phosphatidylglycerol transport via ABC system (n-C14:0, periplasm), encoded by WP_013788942.1 or WP_013788943.1.
- ATP [cytosol] + H2O [cytosol] + Phosphatidylglycerol (ditetradec-7-enoyl, n-C14:1) [cytosol] => ADP [cytosol] + H+ [cytosol] + Phosphate [cytosol] + Phosphatidylglycerol (ditetradec-7-enoyl, n-C14:1) [periplasm]. Phosphatidylglycerol transport via ABC system (n-C14:1, periplasm), encoded by WP_013788942.1 or WP_013788943.1.
- ATP [cytosol] + H2O [cytosol] + Phosphatidylglycerol (dihexadecanoyl, n-C16:0) [cytosol] => ADP [cytosol] + H+ [cytosol] + Phosphate [cytosol] + Phosphatidylglycerol (dihexadecanoyl, n-C16:0) [periplasm]. Phosphatidylglycerol transport via ABC system (n-C16:0, periplasm), encoded by WP_013788942.1 or WP_013788943.1.
- ATP [cytosol] + H2O [cytosol] + Phosphatidylglycerol (dihexadec-9-enoyl, n-C16:1) [cytosol] => ADP [cytosol] + H+ [cytosol] + Phosphate [cytosol] + Phosphatidylglycerol (dihexadec-9-enoyl, n-C16:1) [periplasm]. Phosphatidylglycerol transport via ABC system (n-C16:1, periplasm), encoded by WP_013788942.1 or WP_013788943.1.
- ATP [cytosol] + H2O [cytosol] + Phosphatidylglycerol (dioctadec-11-enoyl, n-C18:1) [cytosol] => ADP [cytosol] + H+ [cytosol] + Phosphate [cytosol] + Phosphatidylglycerol (dioctadec-11-enoyl, n-C18:1) [periplasm]. Phosphatidylglycerol transport via ABC system (n-C18:1, periplasm), encoded by WP_013788942.1 or WP_013788943.1.
- ATP [cytosol] + H2O [cytosol] + Phosphatidylglycerophosphate (didodecanoyl, n-C12:0) [cytosol] => ADP [cytosol] + H+ [cytosol] + Phosphate [cytosol] + Phosphatidylglycerophosphate (didodecanoyl, n-C12:0) [periplasm]. Phosphatidylglycerophosphate transport via ABC system (n-C12:0, periplasm), encoded by WP_013788942.1 or WP_013788943.1 or WP_013788998.1.
- ATP [cytosol] + H2O [cytosol] + Phosphatidylglycerophosphate (ditetradecanoyl, n-C14:0) [cytosol] => ADP [cytosol] + H+ [cytosol] + Phosphate [cytosol] + Phosphatidylglycerophosphate (ditetradecanoyl, n-C14:0) [periplasm]. Phosphatidylglycerophosphate transport via ABC system (n-C14:0, periplasm), encoded by WP_013788942.1 or WP_013788943.1.
- ATP [cytosol] + H2O [cytosol] + Phosphatidylglycerophosphate (ditetradec-7-enoyl, n-C14:1) [cytosol] => ADP [cytosol] + H+ [cytosol] + Phosphate [cytosol] + Phosphatidylglycerophosphate (ditetradec-7-enoyl, n-C14:1) [periplasm]. Phosphatidylglycerophosphate transport via ABC system (n-C14:1, periplasm), encoded by WP_013788942.1 or WP_013788943.1.
- ATP [cytosol] + H2O [cytosol] + Phosphatidylglycerophosphate (dihexadecanoyl, n-C16:0) [cytosol] => ADP [cytosol] + H+ [cytosol] + Phosphate [cytosol] + Phosphatidylglycerophosphate (dihexadecanoyl, n-C16:0) [periplasm]. Phosphatidylglycerophosphate transport via ABC system (n-C16:0, periplasm), encoded by WP_013788942.1 or WP_013788943.1 or WP_013788998.1.
- ATP [cytosol] + H2O [cytosol] + Phosphatidylglycerophosphate (dihexadec-9-enoyl, n-C16:1) [cytosol] => ADP [cytosol] + H+ [cytosol] + Phosphate [cytosol] + Phosphatidylglycerophosphate (dihexadec-9-enoyl, n-C16:1) [periplasm]. Phosphatidylglycerophosphate transport via ABC system (n-C16:1, periplasm), encoded by WP_013788942.1 or WP_013788943.1 or WP_013788998.1.
- ATP [cytosol] + H2O [cytosol] + Phosphatidylglycerophosphate (dioctadecanoyl, n-C18:0) [cytosol] => ADP [cytosol] + H+ [cytosol] + Phosphate [cytosol] + Phosphatidylglycerophosphate (dioctadecanoyl, n-C18:0) [periplasm]. Phosphatidylglycerophosphate transport via ABC system (n-C18:0, periplasm), encoded by WP_013788942.1 or WP_013788943.1 or WP_013788998.1.
- ATP [cytosol] + H2O [cytosol] + Phosphatidylglycerophosphate (dioctadec-11-enoyl, n-C18:1) [cytosol] => ADP [cytosol] + H+ [cytosol] + Phosphate [cytosol] + Phosphatidylglycerophosphate (dioctadec-11-enoyl, n-C18:1) [periplasm]. Phosphatidylglycerophosphate transport via ABC system (n-C18:1, periplasm), encoded by WP_013788942.1 or WP_013788943.1 or WP_013788998.1.
- H2O [cytosol] + Diphosphate [cytosol] => 2 Phosphate [cytosol] + H+ [periplasm]. Inorganic diphosphatase (one proton translocation) (periplasm) (EC 3.6.1.1), encoded by WP_013787710.1.
- H+ [periplasm] + Propionate (n-C3:0) [periplasm] => H+ [cytosol] + Propionate (n-C3:0) [cytosol]. H+/Propionate symporter (periplasm), no gene assigned.
- H+ [periplasm] + Putrescine [periplasm] => H+ [cytosol] + Putrescine [cytosol]. Putrescine transport in via proton symport, encoded by WP_013787770.1.
- ATP [cytosol] + H2O [cytosol] + D-Ribose [periplasm] => ADP [cytosol] + H+ [cytosol] + Phosphate [cytosol] + D-Ribose [cytosol]. D-ribose transport via ABC system (periplasm) (EC 3.6.3.17), encoded by WP_013788766.1.
- Toluene [periplasm] <=> Toluene [cytosol]. Toluene transport via diffusion, no gene assigned.
- H+ [periplasm] + L-Tyrosine [periplasm] <=> H+ [cytosol] + L-Tyrosine [cytosol]. L-tyrosine reversible transport via proton symport (periplasm), encoded by WP_013788371.1.
- H+ [periplasm] + Uracil [periplasm] => H+ [cytosol] + Uracil [cytosol]. Uracil transport in via proton symport (periplasm), encoded by WP_013787055.1.
- H+ [periplasm] + L-Valine [periplasm] <=> H+ [cytosol] + L-Valine [cytosol]. L-valine reversible transport via proton symport (periplasm), no gene assigned.
- H+ [periplasm] + Arsenate [periplasm] <=> Arsenate [cytosol] + H+ [cytosol]. Arsenate reversible transport via symport (periplasm), encoded by WP_013788749.1.
- Arsenate [cytosol] + Sodium [periplasm] => Sodium [cytosol] + Arsenate [periplasm]. Arsenate transporter via sodium antiport (periplasm), encoded by WP_013787280.1.
- H+ [periplasm] + D Arabinose [periplasm] => H+ [cytosol] + D Arabinose [cytosol]. D-arabinose transport via proton symport (periplasm), no gene assigned.
- H+ [periplasm] + D Arabinose [cytosol] => H+ [cytosol] + D Arabinose [periplasm]. D-arabinose transport via proton antiport (periplasm), encoded by WP_013787723.1.